A KEGG organism pathway
Organism: Chlamydia serpentis (Prokaryotes > Bacteria > Chlamydiota > Chlamydia)
Genes are placed on KEGG's reference pathway by orthology. The organism may not use every step.

## Reactions
Thiamin diphosphate + 2-Oxobutanoate => 2-(alpha-Hydroxypropyl)thiamine diphosphate. 2-Oxobutanoate + Thiamin diphosphate <=> 2-(alpha-Hydroxypropyl)thiamine diphosphate + CO2 (R10996, EC 1.2.4.4). Catalysed by 2-oxoisovalerate dehydrogenase E1 component: bfmBAB_1 (C10C_0021).
2-(alpha-Hydroxypropyl)thiamine diphosphate + Enzyme N6-(lipoyl)lysine <=> Enzyme N6-(S-propyldihydrolipoyl)lysine + Thiamin diphosphate (R10997, EC 1.2.4.4). Catalysed by 2-oxoisovalerate dehydrogenase E1 component: bfmBAB_1.
Enzyme N6-(dihydrolipoyl)lysine => Enzyme N6-(lipoyl)lysine. Enzyme N6-(dihydrolipoyl)lysine + NAD+ <=> Enzyme N6-(lipoyl)lysine + NADH + H+ (R07618, EC 1.8.1.4). Catalysed by dihydrolipoyl dehydrogenase: pdhD (C10C_0803).
Acetyl-CoA => Malonyl-CoA. ATP + Acetyl-CoA + HCO3- <=> ADP + Orthophosphate + Malonyl-CoA (R00742, EC 6.4.1.2). Catalysed by acetyl-CoA carboxylase, biotin carboxylase subunit: accC (C10C_0156); acetyl-CoA carboxylase carboxyl transferase subunit alpha: accA (C10C_0378); acetyl-CoA carboxylase carboxyl transferase subunit beta: accD (C10C_0038); acetyl-CoA carboxylase biotin carboxyl carrier protein: accB (C10C_0157).
Succinate <=> Succinyl-CoA. ATP + Succinate + CoA <=> ADP + Orthophosphate + Succinyl-CoA (R00405, EC 6.2.1.5). Catalysed by succinyl-CoA synthetase alpha subunit: sucD (C10C_0946); succinyl-CoA synthetase beta subunit: sucC (C10C_0945).

Name of this pathway: Propanoate metabolism - Chlamydia serpentis
KEGG pathway csee00640
Class: Metabolism > Carbohydrate metabolism
